1,6-anhydro-N-acetylmuramate degradation in Acinetobacter equi

Class: Amino-sugar metabolism. Proteins placed by automatic annotation (unreviewed entries).

Member: anhydro-N-acetylmuramic acid kinase (EC 2.7.1.170). Genes: anmK (AOY20_03910, A0A0N9WBI0)
  1,6-anhydro-N-acetyl-beta-muramate + ATP + H2O = N-acetyl-D-muramate 6-phosphate + ADP + H(+) [RHEA:24952]
